Glutamine biosynthesis in Nitrospirillum amazonense CBAmc

Genome GCF_000730165.1 (Alphaproteobacteria); 6 of 6 orthologous groups present.

- GdhA, Glutamate dehydrogenase (COG0334; EC 1.4.1.2;EC 1.4.1.4): Y958_RS04215 (WP_088871021.1, 355 aa)
  L-glutamate + NAD(+) + H2O = 2-oxoglutarate + NH4(+) + NADH + H(+); L-glutamate + NADP(+) + H2O = 2-oxoglutarate + NH4(+) + NADPH + H(+)
- GlnA, Glutamine synthetase (COG0174; EC 6.3.1.2): Y958_RS08740 (WP_088871694.1, 446 aa), Y958_RS20395 (WP_004274166.1, 469 aa), Y958_RS23890 (WP_211098767.1, 489 aa)
  L-glutamate + NH4(+) + ATP = L-glutamine + ADP + phosphate + H(+)
- GltB1, Glutamate synthase domain 1 (COG0067; EC 1.4.1.13): Y958_RS01650 (WP_088870647.1, 1523 aa)
  2 L-glutamate + NADP(+) = L-glutamine + 2-oxoglutarate + NADPH + H(+)
- GltB2, Glutamate synthase domain 2 (COG0069; EC 1.4.1.13): Y958_RS01650 (WP_088870647.1, 1523 aa)
  2 L-glutamate + NADP(+) = L-glutamine + 2-oxoglutarate + NADPH + H(+)
- GltB3, Glutamate synthase domain 3 (COG0070; EC 1.4.1.13): Y958_RS01650 (WP_088870647.1, 1523 aa)
  2 L-glutamate + NADP(+) = L-glutamine + 2-oxoglutarate + NADPH + H(+)
- GltD, NADPH-dependent glutamate synthase small chain (COG0493; EC 1.4.1.13): Y958_RS01645 (WP_088870646.1, 482 aa), Y958_RS16820 (WP_088873161.1, 442 aa), Y958_RS28330 (WP_145727794.1, 681 aa)
  2 L-glutamate + NADP(+) = L-glutamine + 2-oxoglutarate + NADPH + H(+)
